# Carbon fixation in photosynthetic organisms - Rhodomicrobium lacus
KEGG pathway rlac00710
Organism: Rhodomicrobium lacus (Prokaryotes > Bacteria > Alphaproteobacteria > Rhodomicrobium)
Projected from a reference pathway through KEGG orthologs, so not all of it need apply to this organism.
Class: Metabolism > Energy metabolism

Reductive pentose phosphate cycle (Calvin cycle) (module M00165, complete in this genome):
1. CO2 + D-Ribulose 1,5-bisphosphate => 3-Phospho-D-glycerate. D-Ribulose 1,5-bisphosphate + CO2 + H2O <=> 2 3-Phospho-D-glycerate (R00024, EC 4.1.1.39). Catalysed by ribulose-bisphosphate carboxylase large chain: QMO75_08760, QMO75_14410; ribulose-bisphosphate carboxylase small chain: QMO75_08755.
2. 3-Phospho-D-glycerate => 3-Phospho-D-glyceroyl phosphate. ATP + 3-Phospho-D-glycerate <=> ADP + 3-Phospho-D-glyceroyl phosphate (R01512, EC 2.7.2.3). Catalysed by phosphoglycerate kinase: QMO75_14695.
3. 3-Phospho-D-glyceroyl phosphate => D-Glyceraldehyde 3-phosphate. D-Glyceraldehyde 3-phosphate + Orthophosphate + NAD+ <=> 3-Phospho-D-glyceroyl phosphate + NADH + H+ (R01061, EC 1.2.1.12). Catalysed by glyceraldehyde 3-phosphate dehydrogenase (phosphorylating): gap (QMO75_05875).
4. D-Glyceraldehyde 3-phosphate <=> Glycerone phosphate (R01015, EC 5.3.1.1). Catalysed by triosephosphate isomerase (TIM): tpiA (QMO75_01020).
5. D-Glyceraldehyde 3-phosphate + Glycerone phosphate => D-Fructose 1,6-bisphosphate. D-Fructose 1,6-bisphosphate <=> Glycerone phosphate + D-Glyceraldehyde 3-phosphate (R01068, EC 4.1.2.13). Catalysed by fructose-bisphosphate aldolase, class II: fba (QMO75_14690).
6. D-Fructose 1,6-bisphosphate => D-Fructose 6-phosphate. D-Fructose 1,6-bisphosphate + H2O <=> D-Fructose 6-phosphate + Orthophosphate (R00762, EC 3.1.3.11). Catalysed by fructose-1,6-bisphosphatase I: QMO75_08775; fructose-1,6-bisphosphatase II / sedoheptulose-1,7-bisphosphatase: glpX (QMO75_16810).
7. D-Fructose 6-phosphate + D-Glyceraldehyde 3-phosphate <=> D-Erythrose 4-phosphate + D-Xylulose 5-phosphate (R01067, EC 2.2.1.1). Catalysed by transketolase: tkt (QMO75_08765).
8. D-Erythrose 4-phosphate + Glycerone phosphate => Sedoheptulose 1,7-bisphosphate. Sedoheptulose 1,7-bisphosphate <=> Glycerone phosphate + D-Erythrose 4-phosphate (R01829, EC 4.1.2.13). Catalysed by fructose-bisphosphate aldolase, class II: fba.
9. From the product of step 7: D-Erythrose 4-phosphate + D-Fructose 6-phosphate => Sedoheptulose 7-phosphate + D-Glyceraldehyde 3-phosphate. Sedoheptulose 7-phosphate + D-Glyceraldehyde 3-phosphate <=> D-Erythrose 4-phosphate + D-Fructose 6-phosphate (R08575, EC 2.2.1.2). Catalysed by transaldolase: fsa (QMO75_07000).
10. From the product of step 8: Sedoheptulose 1,7-bisphosphate => Sedoheptulose 7-phosphate. Sedoheptulose 1,7-bisphosphate + H2O <=> Sedoheptulose 7-phosphate + Orthophosphate (R01845, EC 3.1.3.11, 3.1.3.37). Catalysed by fructose-1,6-bisphosphatase II / sedoheptulose-1,7-bisphosphatase: glpX.
11. Sedoheptulose 7-phosphate + D-Glyceraldehyde 3-phosphate <=> D-Ribose 5-phosphate + D-Xylulose 5-phosphate (R01641, EC 2.2.1.1). Catalysed by transketolase: tkt.
12. D-Ribose 5-phosphate <=> D-Ribulose 5-phosphate (R01056, EC 5.3.1.6). Catalysed by ribose 5-phosphate isomerase A: rpiA (QMO75_16420).
13. From the product of step 11: D-Xylulose 5-phosphate => D-Ribulose 5-phosphate. D-Ribulose 5-phosphate <=> D-Xylulose 5-phosphate (R01529, EC 5.1.3.1). Catalysed by ribulose-phosphate 3-epimerase: rpe (QMO75_08745).
14. D-Ribulose 5-phosphate => D-Ribulose 1,5-bisphosphate. ATP + D-Ribulose 5-phosphate <=> ADP + D-Ribulose 1,5-bisphosphate (R01523, EC 2.7.1.19). Catalysed by phosphoribulokinase: QMO75_08770.

CAM (Crassulacean acid metabolism), dark (module M00168, complete in this genome):
1. Phosphoenolpyruvate + CO2 => Oxaloacetate. Orthophosphate + Oxaloacetate <=> H2O + Phosphoenolpyruvate + CO2 (R00345, EC 4.1.1.31). Catalysed by phosphoenolpyruvate carboxylase: ppc (QMO75_16660).
2. Oxaloacetate => (S)-Malate. (S)-Malate + NAD+ <=> Oxaloacetate + NADH + H+ (R00342, EC 1.1.1.37). Catalysed by malate dehydrogenase: mdh (QMO75_05745).

CAM (Crassulacean acid metabolism), light (module M00169, complete in this genome):
1. (S)-Malate <=> Pyruvate + CO2. (S)-Malate + NADP+ <=> Pyruvate + CO2 + NADPH + H+ (R00216, EC 1.1.1.40). Catalysed by malate dehydrogenase (oxaloacetate-decarboxylating)(NADP+): QMO75_01455, QMO75_07295.
2. Pyruvate => Phosphoenolpyruvate. ATP + Pyruvate + Orthophosphate <=> AMP + Phosphoenolpyruvate + Diphosphate (R00206, EC 2.7.9.1). Catalysed by pyruvate, orthophosphate dikinase: ppdK (QMO75_01770).

Further reactions:
Oxaloacetate => Phosphoenolpyruvate. ATP + Oxaloacetate <=> ADP + Phosphoenolpyruvate + CO2 (R00341, EC 4.1.1.49). Catalysed by phosphoenolpyruvate carboxykinase (ATP): QMO75_07905.

Compounds on the reference map, across all species:
H2O; CO2; Pyruvate; Oxaloacetate; L-Alanine; L-Aspartate; Phosphoenolpyruvate; D-Fructose 6-phosphate; Glycerone phosphate; D-Ribose 5-phosphate; D-Glyceraldehyde 3-phosphate; (S)-Malate; 3-Phospho-D-glycerate; D-Ribulose 5-phosphate; D-Xylulose 5-phosphate; 3-Phospho-D-glyceroyl phosphate; D-Erythrose 4-phosphate; D-Fructose 1,6-bisphosphate; Sedoheptulose 1,7-bisphosphate; D-Ribulose 1,5-bisphosphate; Sedoheptulose 7-phosphate

Modules complete in this genome:
CAM (Crassulacean acid metabolism), dark (M00168)
Reductive pentose phosphate cycle (Calvin cycle) (M00165)
CAM (Crassulacean acid metabolism), light (M00169)

Related pathways:
Glycolysis / Gluconeogenesis; Phenylalanine, tyrosine and tryptophan biosynthesis; Glyoxylate and dicarboxylate metabolism; Other carbon fixation pathways
